Reactions with no subsystem in Saccharomyces cerevisiae S288C (part 14 of 21)
Subsystem of ecYeastGEM_batch (ecModels, model), a genome-scale metabolic model of Saccharomyces cerevisiae S288C. It holds 4361 reactions and 1138 genes.

2795. 2-enoyl-CoA hydratase (3-hydroxy-cis-octadec-9-enoyl-CoA) (No1)
   4 H+ [peroxisome] + H2O [peroxisome] + trans-2,cis-9-octadecadienoyl-CoA [peroxisome] + 7.1592e-07 prot_Q02207 [cytoplasm] -> (R)-3-hydroxy-cis-octadec-9-enoyl-CoA [peroxisome]
   Genes: FOX2

2796. 3-hydroxyacyl-CoA dehydrogenase (3-oxo-cis-octadec-9-enoyl-CoA) (No1)
   NAD [peroxisome] + (R)-3-hydroxy-cis-octadec-9-enoyl-CoA [peroxisome] + 7.1592e-07 prot_Q02207 [cytoplasm] -> H+ [peroxisome] + NADH [peroxisome] + 3-oxo-cis-octadec-9-enoyl-CoA [peroxisome]
   Genes: FOX2

2797. 2-enoyl-CoA hydratase (3-hydroxy-cis-hexadec-7-enoyl-CoA) (No1)
   H2O [peroxisome] + trans-2,cis-7-hexadecadienoyl-CoA [peroxisome] + 7.1592e-07 prot_Q02207 [cytoplasm] -> (R)-3-hydroxy-cis-hexadec-7-enoyl-CoA [peroxisome]
   Genes: FOX2

2798. 3-hydroxyacyl-CoA dehydrogenase (3-oxo-cis-hexadec-7-enoyl-CoA) (No1)
   NAD [peroxisome] + (R)-3-hydroxy-cis-hexadec-7-enoyl-CoA [peroxisome] + 7.1592e-07 prot_Q02207 [cytoplasm] -> H+ [peroxisome] + NADH [peroxisome] + 3-oxo-cis-hexadec-7-enoyl-CoA [peroxisome]
   Genes: FOX2

2799. 2-enoyl-CoA hydratase (3-hydroxy-cis-tetradec-5-enoyl-CoA) (No1)
   H2O [peroxisome] + trans-2,cis-5-tetradecadienoyl-CoA [peroxisome] + 7.1592e-07 prot_Q02207 [cytoplasm] -> (R)-3-hydroxy-cis-tetradec-5-enoyl-CoA [peroxisome]
   Genes: FOX2

2800. 3-hydroxyacyl-CoA dehydrogenase (3-oxo-cis-tetradec-5-enoyl-CoA) (No1)
   NAD [peroxisome] + (R)-3-hydroxy-cis-tetradec-5-enoyl-CoA [peroxisome] + 7.1592e-07 prot_Q02207 [cytoplasm] -> H+ [peroxisome] + NADH [peroxisome] + 3-oxo-cis-tetradec-5-enoyl-CoA [peroxisome]
   Genes: FOX2

2801. draw_prot_Q02784
   16.9313 prot_pool -> prot_Q02784  (cytoplasm)
   Genes: GRX5

2802. draw_prot_Q02891
   51.7229 prot_pool -> prot_Q02891  (cytoplasm)
   Genes: EEB1

2803. draw_prot_Q02895
   39.6823 prot_pool -> prot_Q02895  (cytoplasm)
   Genes: YPL088W

2804. draw_prot_Q02896
   37.2304 prot_pool -> prot_Q02896  (cytoplasm)
   Genes: YDC1

2805. draw_prot_Q02979
   138.013 prot_pool -> prot_Q02979  (cytoplasm)
   Genes: GDE1

2806. draw_prot_Q03034
   56.1633 prot_pool -> prot_Q03034  (cytoplasm)
   Genes: FDC1

2807. draw_prot_Q03161
   33.9554 prot_pool -> prot_Q03161  (cytoplasm)
   Genes: YMR099C

2808. draw_prot_Q03175
   40.1996 prot_pool -> prot_Q03175  (cytoplasm)
   Genes: SRT1

2809. draw_prot_Q03262
   71.0682 prot_pool -> prot_Q03262  (cytoplasm)
   Genes: PRM15

2810. draw_prot_Q03266
   42.6394 prot_pool -> prot_Q03266  (cytoplasm)
   Genes: ABZ2

2811. 4-aminobenzoate synthase (No1)
   4-amino-4-deoxychorismate + 0.010064 prot_Q03266 -> 4-aminobenzoate + H+ + pyruvate  (cytoplasm)
   Genes: ABZ2

2812. 4-aminobenzoate transport
   4-aminobenzoate [cytoplasm] -> 4-aminobenzoate [extracellular]

2813. 4-aminobenzoate transport (reversible)
   4-aminobenzoate [extracellular] -> 4-aminobenzoate [cytoplasm]

2814. 4-aminobenzoate transport
   4-aminobenzoate [cytoplasm] -> 4-aminobenzoate [mitochondrion]

2815. 4-aminobenzoate transport (reversible)
   4-aminobenzoate [mitochondrion] -> 4-aminobenzoate [cytoplasm]

2816. draw_prot_Q03529
   44.8809 prot_pool -> prot_Q03529  (cytoplasm)
   Genes: SCS7

2817. ceramide-1 hydroxylase (24C) (No1)
   ceramide-1 (C24) [endoplasmic reticulum] + H+ [endoplasmic reticulum] + NADPH [endoplasmic reticulum] + oxygen [endoplasmic reticulum] + 3.0864e-07 prot_Q03529 [cytoplasm] -> ceramide-2' (C24) [endoplasmic reticulum] + H2O [endoplasmic reticulum] + NADP(+) [endoplasmic reticulum]
   Genes: SCS7

2818. ceramide-2' (sphinganine:n-C24:0OH) transport
   ceramide-2' (C24) [endoplasmic reticulum] -> ceramide-2' (C24) [Golgi]

2819. ceramide-2' (C24) [Golgi] SLIME rxn
   ceramide-2' (C24) [Golgi] -> 0.668141 ceramide backbone [Golgi] + 0.284483 C18:0 chain [cytoplasm] + 0.368644 C24:0 chain [cytoplasm]
   Note: NOTES: pseudo-reaction part of the SLIMEr formalism (PR #112); units in mg/gDWh

2820. ceramide transport
   ceramide backbone [Golgi] -> ceramide backbone [cytoplasm]
   Note: NOTES: pseudo-reaction part of the SLIMEr formalism (PR #112); units in mg/gDWh

2821. ceramide-2' (sphinganine:n-C24:0OH) transport (reversible)
   ceramide-2' (C24) [Golgi] -> ceramide-2' (C24) [endoplasmic reticulum]

2822. ceramide-1 hydroxylase (26C) (No1)
   ceramide-1 (C26) [endoplasmic reticulum] + H+ [endoplasmic reticulum] + NADPH [endoplasmic reticulum] + oxygen [endoplasmic reticulum] + 3.0864e-07 prot_Q03529 [cytoplasm] -> ceramide-2' (C26) [endoplasmic reticulum] + H2O [endoplasmic reticulum] + NADP(+) [endoplasmic reticulum]
   Genes: SCS7

2823. ceramide-2' (sphinganine:n-C26:0OH) transport
   ceramide-2' (C26) [endoplasmic reticulum] -> ceramide-2' (C26) [Golgi]

2824. ceramide-2' (C26) [Golgi] SLIME rxn
   ceramide-2' (C26) [Golgi] -> 0.696195 ceramide backbone [Golgi] + 0.284483 C18:0 chain [cytoplasm] + 0.396698 C26:0 chain [cytoplasm]
   Note: NOTES: pseudo-reaction part of the SLIMEr formalism (PR #112); units in mg/gDWh

2825. ceramide-2' (sphinganine:n-C26:0OH) transport (reversible)
   ceramide-2' (C26) [Golgi] -> ceramide-2' (C26) [endoplasmic reticulum]

2826. ceramide-3 synthase (24C) (No1)
   ceramide-2 (C24) [endoplasmic reticulum] + H+ [endoplasmic reticulum] + NADPH [endoplasmic reticulum] + oxygen [endoplasmic reticulum] + 3.0864e-07 prot_Q03529 [cytoplasm] -> ceramide-3 (C24) [endoplasmic reticulum] + H2O [endoplasmic reticulum] + NADP(+) [endoplasmic reticulum]
   Genes: SCS7

2827. ceramide-3 (Phytosphingosine:n-C24:0OH) transport
   ceramide-3 (C24) [endoplasmic reticulum] -> ceramide-3 (C24) [Golgi]

2828. ceramide-3 (C24) [Golgi] SLIME rxn
   ceramide-3 (C24) [Golgi] -> 0.684141 ceramide backbone [Golgi] + 0.284483 C18:0 chain [cytoplasm] + 0.368644 C24:0 chain [cytoplasm]
   Note: NOTES: pseudo-reaction part of the SLIMEr formalism (PR #112); units in mg/gDWh

2829. ceramide-3 (Phytosphingosine:n-C24:0OH) transport (reversible)
   ceramide-3 (C24) [Golgi] -> ceramide-3 (C24) [endoplasmic reticulum]

2830. ceramide-4 synthase (24C) (No1)
   ceramide-3 (C24) [endoplasmic reticulum] + H+ [endoplasmic reticulum] + NADPH [endoplasmic reticulum] + oxygen [endoplasmic reticulum] + 3.0864e-07 prot_Q03529 [cytoplasm] -> ceramide-4 (C24) [endoplasmic reticulum] + H2O [endoplasmic reticulum] + NADP(+) [endoplasmic reticulum]
   Genes: SCS7

2831. ceramide transport (reversible)
   ceramide-4 (C24) [endoplasmic reticulum] -> ceramide-4 (C24) [Golgi]

2832. ceramide transport
   ceramide-4 (C24) [Golgi] -> ceramide-4 (C24) [endoplasmic reticulum]

2833. ceramide-4 (C24) [Golgi] SLIME rxn
   ceramide-4 (C24) [Golgi] -> 0.70014 ceramide backbone [Golgi] + 0.284483 C18:0 chain [cytoplasm] + 0.368644 C24:0 chain [cytoplasm]
   Note: NOTES: pseudo-reaction part of the SLIMEr formalism (PR #112); units in mg/gDWh

2834. IPC synthase (PI (1-16:0, 2-16:1) ceramide-4 (C24)) (No1)
   ceramide-4 (C24) [Golgi] + 1-phosphatidyl-1D-myo-inositol (1-16:0, 2-16:1) [Golgi membrane] + 2.8144e-07 prot_P36107 [cytoplasm] + 2.8144e-07 prot_Q06346 [cytoplasm] -> inositol-P-ceramide D (C24) [Golgi] + diglyceride (1-16:0, 2-16:1) [Golgi membrane]
   Genes: KEI1 and AUR1

2835. IPC synthase (PI (1-16:1, 2-16:1) ceramide-4 (C24)) (No1)
   ceramide-4 (C24) [Golgi] + 1-phosphatidyl-1D-myo-inositol (1-16:1, 2-16:1) [Golgi membrane] + 2.8144e-07 prot_P36107 [cytoplasm] + 2.8144e-07 prot_Q06346 [cytoplasm] -> inositol-P-ceramide D (C24) [Golgi] + diglyceride (1-16:1, 2-16:1) [Golgi membrane]
   Genes: KEI1 and AUR1

2836. IPC synthase (PI (1-18:1, 2-16:1) ceramide-4 (C24)) (No1)
   ceramide-4 (C24) [Golgi] + 1-phosphatidyl-1D-myo-inositol (1-18:1, 2-16:1) [Golgi membrane] + 2.8144e-07 prot_P36107 [cytoplasm] + 2.8144e-07 prot_Q06346 [cytoplasm] -> inositol-P-ceramide D (C24) [Golgi] + diglyceride (1-18:1, 2-16:1) [Golgi membrane]
   Genes: KEI1 and AUR1

2837. IPC synthase (PI (1-16:0, 2-18:1) ceramide-4 (C24)) (No1)
   ceramide-4 (C24) [Golgi] + 1-phosphatidyl-1D-myo-inositol (1-16:0, 2-18:1) [Golgi membrane] + 2.8144e-07 prot_P36107 [cytoplasm] + 2.8144e-07 prot_Q06346 [cytoplasm] -> inositol-P-ceramide D (C24) [Golgi] + diglyceride (1-16:0, 2-18:1) [Golgi membrane]
   Genes: KEI1 and AUR1

2838. IPC synthase (PI (1-16:1, 2-18:1) ceramide-4 (C24)) (No1)
   ceramide-4 (C24) [Golgi] + 1-phosphatidyl-1D-myo-inositol (1-16:1, 2-18:1) [Golgi membrane] + 2.8144e-07 prot_P36107 [cytoplasm] + 2.8144e-07 prot_Q06346 [cytoplasm] -> inositol-P-ceramide D (C24) [Golgi] + diglyceride (1-16:1, 2-18:1) [Golgi membrane]
   Genes: KEI1 and AUR1

2839. IPC synthase (PI (1-18:1, 2-18:1) ceramide-4 (C24)) (No1)
   ceramide-4 (C24) [Golgi] + 1-phosphatidyl-1D-myo-inositol (1-18:1, 2-18:1) [Golgi membrane] + 2.8144e-07 prot_P36107 [cytoplasm] + 2.8144e-07 prot_Q06346 [cytoplasm] -> inositol-P-ceramide D (C24) [Golgi] + diglyceride (1-18:1, 2-18:1) [Golgi membrane]
   Genes: KEI1 and AUR1

2840. IPC synthase (PI (1-18:1, 2-16:1) ceramide-3 (C24)) (No1)
   ceramide-3 (C24) [Golgi] + 1-phosphatidyl-1D-myo-inositol (1-18:1, 2-16:1) [Golgi membrane] + 2.8144e-07 prot_P36107 [cytoplasm] + 2.8144e-07 prot_Q06346 [cytoplasm] -> inositol-P-ceramide C (C24) [Golgi] + diglyceride (1-18:1, 2-16:1) [Golgi membrane]
   Genes: KEI1 and AUR1

2841. IPC synthase (PI (1-16:0, 2-18:1) ceramide-3 (C24)) (No1)
   ceramide-3 (C24) [Golgi] + 1-phosphatidyl-1D-myo-inositol (1-16:0, 2-18:1) [Golgi membrane] + 2.8144e-07 prot_P36107 [cytoplasm] + 2.8144e-07 prot_Q06346 [cytoplasm] -> inositol-P-ceramide C (C24) [Golgi] + diglyceride (1-16:0, 2-18:1) [Golgi membrane]
   Genes: KEI1 and AUR1

2842. IPC synthase (PI (1-16:1, 2-18:1) ceramide-3 (C24)) (No1)
   ceramide-3 (C24) [Golgi] + 1-phosphatidyl-1D-myo-inositol (1-16:1, 2-18:1) [Golgi membrane] + 2.8144e-07 prot_P36107 [cytoplasm] + 2.8144e-07 prot_Q06346 [cytoplasm] -> inositol-P-ceramide C (C24) [Golgi] + diglyceride (1-16:1, 2-18:1) [Golgi membrane]
   Genes: KEI1 and AUR1

2843. IPC synthase (PI (1-18:1, 2-18:1) ceramide-3 (C24)) (No1)
   ceramide-3 (C24) [Golgi] + 1-phosphatidyl-1D-myo-inositol (1-18:1, 2-18:1) [Golgi membrane] + 2.8144e-07 prot_P36107 [cytoplasm] + 2.8144e-07 prot_Q06346 [cytoplasm] -> inositol-P-ceramide C (C24) [Golgi] + diglyceride (1-18:1, 2-18:1) [Golgi membrane]
   Genes: KEI1 and AUR1

2844. ceramide-3 synthase (26C) (No1)
   ceramide-2 (C26) [endoplasmic reticulum] + H+ [endoplasmic reticulum] + NADPH [endoplasmic reticulum] + oxygen [endoplasmic reticulum] + 3.0864e-07 prot_Q03529 [cytoplasm] -> ceramide-3 (C26) [endoplasmic reticulum] + H2O [endoplasmic reticulum] + NADP(+) [endoplasmic reticulum]
   Genes: SCS7

2845. ceramide-3 (Phytosphingosine:n-C26:0OH) transport
   ceramide-3 (C26) [endoplasmic reticulum] -> ceramide-3 (C26) [Golgi]

2846. ceramide-3 (C26) [Golgi] SLIME rxn
   ceramide-3 (C26) [Golgi] -> 0.712194 ceramide backbone [Golgi] + 0.284483 C18:0 chain [cytoplasm] + 0.396698 C26:0 chain [cytoplasm]
   Note: NOTES: pseudo-reaction part of the SLIMEr formalism (PR #112); units in mg/gDWh

2847. ceramide-3 (Phytosphingosine:n-C26:0OH) transport (reversible)
   ceramide-3 (C26) [Golgi] -> ceramide-3 (C26) [endoplasmic reticulum]

2848. ceramide-4 synthase (26C) (No1)
   ceramide-3 (C26) [endoplasmic reticulum] + H+ [endoplasmic reticulum] + NADPH [endoplasmic reticulum] + oxygen [endoplasmic reticulum] + 3.0864e-07 prot_Q03529 [cytoplasm] -> ceramide-4 (C26) [endoplasmic reticulum] + H2O [endoplasmic reticulum] + NADP(+) [endoplasmic reticulum]
   Genes: SCS7

2849. ceramide transport (reversible)
   ceramide-4 (C26) [endoplasmic reticulum] -> ceramide-4 (C26) [Golgi]

2850. ceramide transport
   ceramide-4 (C26) [Golgi] -> ceramide-4 (C26) [endoplasmic reticulum]

2851. ceramide-4 (C26) [Golgi] SLIME rxn
   ceramide-4 (C26) [Golgi] -> 0.728194 ceramide backbone [Golgi] + 0.284483 C18:0 chain [cytoplasm] + 0.396698 C26:0 chain [cytoplasm]
   Note: NOTES: pseudo-reaction part of the SLIMEr formalism (PR #112); units in mg/gDWh

2852. IPC synthase (PI (1-16:0, 2-16:1) ceramide-4 (C26)) (No1)
   ceramide-4 (C26) [Golgi] + 1-phosphatidyl-1D-myo-inositol (1-16:0, 2-16:1) [Golgi membrane] + 2.8144e-07 prot_P36107 [cytoplasm] + 2.8144e-07 prot_Q06346 [cytoplasm] -> inositol-P-ceramide D (C26) [Golgi] + diglyceride (1-16:0, 2-16:1) [Golgi membrane]
   Genes: KEI1 and AUR1

2853. IPC synthase (PI (1-16:1, 2-16:1) ceramide-4 (C26)) (No1)
   ceramide-4 (C26) [Golgi] + 1-phosphatidyl-1D-myo-inositol (1-16:1, 2-16:1) [Golgi membrane] + 2.8144e-07 prot_P36107 [cytoplasm] + 2.8144e-07 prot_Q06346 [cytoplasm] -> inositol-P-ceramide D (C26) [Golgi] + diglyceride (1-16:1, 2-16:1) [Golgi membrane]
   Genes: KEI1 and AUR1

2854. IPC synthase (PI (1-18:1, 2-16:1) ceramide-4 (C26)) (No1)
   ceramide-4 (C26) [Golgi] + 1-phosphatidyl-1D-myo-inositol (1-18:1, 2-16:1) [Golgi membrane] + 2.8144e-07 prot_P36107 [cytoplasm] + 2.8144e-07 prot_Q06346 [cytoplasm] -> inositol-P-ceramide D (C26) [Golgi] + diglyceride (1-18:1, 2-16:1) [Golgi membrane]
   Genes: KEI1 and AUR1

2855. IPC synthase (PI (1-16:0, 2-18:1) ceramide-4 (C26)) (No1)
   ceramide-4 (C26) [Golgi] + 1-phosphatidyl-1D-myo-inositol (1-16:0, 2-18:1) [Golgi membrane] + 2.8144e-07 prot_P36107 [cytoplasm] + 2.8144e-07 prot_Q06346 [cytoplasm] -> inositol-P-ceramide D (C26) [Golgi] + diglyceride (1-16:0, 2-18:1) [Golgi membrane]
   Genes: KEI1 and AUR1

2856. IPC synthase (PI (1-16:1, 2-18:1) ceramide-4 (C26)) (No1)
   ceramide-4 (C26) [Golgi] + 1-phosphatidyl-1D-myo-inositol (1-16:1, 2-18:1) [Golgi membrane] + 2.8144e-07 prot_P36107 [cytoplasm] + 2.8144e-07 prot_Q06346 [cytoplasm] -> inositol-P-ceramide D (C26) [Golgi] + diglyceride (1-16:1, 2-18:1) [Golgi membrane]
   Genes: KEI1 and AUR1

2857. IPC synthase (PI (1-18:1, 2-18:1) ceramide-4 (C26)) (No1)
   ceramide-4 (C26) [Golgi] + 1-phosphatidyl-1D-myo-inositol (1-18:1, 2-18:1) [Golgi membrane] + 2.8144e-07 prot_P36107 [cytoplasm] + 2.8144e-07 prot_Q06346 [cytoplasm] -> inositol-P-ceramide D (C26) [Golgi] + diglyceride (1-18:1, 2-18:1) [Golgi membrane]
   Genes: KEI1 and AUR1

2858. IPC synthase (PI (1-16:0, 2-16:1) ceramide-3 (C26)) (No1)
   ceramide-3 (C26) [Golgi] + 1-phosphatidyl-1D-myo-inositol (1-16:0, 2-16:1) [Golgi membrane] + 2.8144e-07 prot_P36107 [cytoplasm] + 2.8144e-07 prot_Q06346 [cytoplasm] -> inositol-P-ceramide C (C26) [Golgi] + diglyceride (1-16:0, 2-16:1) [Golgi membrane]
   Genes: KEI1 and AUR1

2859. IPC synthase (PI (1-16:1, 2-16:1) ceramide-3 (C26)) (No1)
   ceramide-3 (C26) [Golgi] + 1-phosphatidyl-1D-myo-inositol (1-16:1, 2-16:1) [Golgi membrane] + 2.8144e-07 prot_P36107 [cytoplasm] + 2.8144e-07 prot_Q06346 [cytoplasm] -> inositol-P-ceramide C (C26) [Golgi] + diglyceride (1-16:1, 2-16:1) [Golgi membrane]
   Genes: KEI1 and AUR1

2860. IPC synthase (PI (1-18:1, 2-16:1) ceramide-3 (C26)) (No1)
   ceramide-3 (C26) [Golgi] + 1-phosphatidyl-1D-myo-inositol (1-18:1, 2-16:1) [Golgi membrane] + 2.8144e-07 prot_P36107 [cytoplasm] + 2.8144e-07 prot_Q06346 [cytoplasm] -> inositol-P-ceramide C (C26) [Golgi] + diglyceride (1-18:1, 2-16:1) [Golgi membrane]
   Genes: KEI1 and AUR1

2861. IPC synthase (PI (1-16:0, 2-18:1) ceramide-3 (C26)) (No1)
   ceramide-3 (C26) [Golgi] + 1-phosphatidyl-1D-myo-inositol (1-16:0, 2-18:1) [Golgi membrane] + 2.8144e-07 prot_P36107 [cytoplasm] + 2.8144e-07 prot_Q06346 [cytoplasm] -> inositol-P-ceramide C (C26) [Golgi] + diglyceride (1-16:0, 2-18:1) [Golgi membrane]
   Genes: KEI1 and AUR1

2862. IPC synthase (PI (1-16:1, 2-18:1) ceramide-3 (C26)) (No1)
   ceramide-3 (C26) [Golgi] + 1-phosphatidyl-1D-myo-inositol (1-16:1, 2-18:1) [Golgi membrane] + 2.8144e-07 prot_P36107 [cytoplasm] + 2.8144e-07 prot_Q06346 [cytoplasm] -> inositol-P-ceramide C (C26) [Golgi] + diglyceride (1-16:1, 2-18:1) [Golgi membrane]
   Genes: KEI1 and AUR1

2863. IPC synthase (PI (1-18:1, 2-18:1) ceramide-3 (C26)) (No1)
   ceramide-3 (C26) [Golgi] + 1-phosphatidyl-1D-myo-inositol (1-18:1, 2-18:1) [Golgi membrane] + 2.8144e-07 prot_P36107 [cytoplasm] + 2.8144e-07 prot_Q06346 [cytoplasm] -> inositol-P-ceramide C (C26) [Golgi] + diglyceride (1-18:1, 2-18:1) [Golgi membrane]
   Genes: KEI1 and AUR1

2864. draw_prot_Q03557
   50.9181 prot_pool -> prot_Q03557  (cytoplasm)
   Genes: HER2

2865. draw_prot_Q03579
   17.2065 prot_pool -> prot_Q03579  (cytoplasm)
   Genes: LIP1

2866. draw_prot_Q03649
   51.437 prot_pool -> prot_Q03649  (cytoplasm)
   Genes: MGL2

2867. Putative esterase YMR210W (EC 3.1.1.-) (No1)
   H2O + 1-oleoyl-sn-glycerol + 0.00015579 prot_Q03649 -> glycerol + H+ + oleate  (cytoplasm)
   Genes: MGL2

2868. oleate [cytoplasm] SLIME rxn
   oleate -> 0.281459 fatty acid backbone + 0.282467 C18:1 chain  (cytoplasm)
   Note: NOTES: pseudo-reaction part of the SLIMEr formalism (PR #112); units in mg/gDWh

2869. octadecenoate (n-C18:1) transport, cytoplasm-peroxisome
   oleate [cytoplasm] -> oleate [peroxisome]
   Genes: PXA2 and PXA1

2870. octadecenoate (n-C18:1) transport, cytoplasm-peroxisome (reversible)
   oleate [peroxisome] -> oleate [cytoplasm]
   Genes: PXA2 and PXA1

2871. oleate transport, cytoplasm-ER membrane
   oleate [cytoplasm] -> oleate [endoplasmic reticulum membrane]

2872. oleate transport, cytoplasm-ER membrane (reversible)
   oleate [endoplasmic reticulum membrane] -> oleate [cytoplasm]

2873. octadecenoate (n-C18:1) transport, cytoplasm-lipid particle
   oleate [cytoplasm] -> oleate [lipid particle]

2874. octadecenoate (n-C18:1) transport, cytoplasm-lipid particle (reversible)
   oleate [lipid particle] -> oleate [cytoplasm]

2875. oleate transport
   oleate [cytoplasm] -> oleate [mitochondrion]
   Note: NOTES: added after Gapfilling (PR #185); rhea:33655; unknown transporter

2876. oleate transport (reversible)
   oleate [mitochondrion] -> oleate [cytoplasm]
   Note: NOTES: added after Gapfilling (PR #185); rhea:33655; unknown transporter

2877. octadecenoate (n-C18:1) transport (reversible)
   oleate [cytoplasm] -> oleate [extracellular]

2878. octadecenoate (n-C18:1) transport
   oleate [extracellular] -> oleate [cytoplasm]

2879. oleate transport, cell envelope-cytoplasm (reversible)
   oleate [cytoplasm] -> oleate [cell envelope]

2880. oleate transport, cell envelope-cytoplasm
   oleate [cell envelope] -> oleate [cytoplasm]

2881. draw_prot_Q03674
   75.4547 prot_pool -> prot_Q03674  (cytoplasm)
   Genes: PLB2

2882. draw_prot_Q03677
   20.8791 prot_pool -> prot_Q03677  (cytoplasm)
   Genes: ADI1

2883. draw_prot_Q03764
   61.6563 prot_pool -> prot_Q03764  (cytoplasm)
   Genes: EKI1

2884. draw_prot_Q03778
   24.5368 prot_pool -> prot_Q03778  (cytoplasm)
   Genes: FMN1

2885. draw_prot_Q03786
   22.1744 prot_pool -> prot_Q03786  (cytoplasm)
   Genes: YDR248C

2886. ATP:D-Gluconate 6-phosphotransferase (No1)
   ATP + D-gluconate + 2.924e-05 prot_Q03786 -> 6-phospho-D-gluconate + ADP + H+  (cytoplasm)
   Genes: YDR248C

2887. ATP:D-Gluconate 6-phosphotransferase, EC 2.7.1.12
   6-phospho-D-gluconate + ADP + H+ -> ATP + D-gluconate  (cytoplasm)
   Note: NOTES: metabolites observed in metabolomics data (PR #156)

2888. 6-phosphogluconate phosphatase, EC 3.1.3.-, 3.1.3.2, 3.1.3.29
   6-phospho-D-gluconate + H2O -> phosphate + D-gluconate  (cytoplasm)
   Note: NOTES: metabolites observed in metabolomics data (PR #156) | model.S(610,3928) curated (PR #222)

2889. 6-Phospho-D-gluconate transport in/out via proton symport (reversible)
   6-phospho-D-gluconate [cytoplasm] + H+ [cytoplasm] -> H+ [extracellular] + 6-phospho-D-gluconate [extracellular]
   Note: NOTES: added after the Biolog update (PR #149); seed:rxn05482;6-phospho-D-gluconate_P Source

2890. 6-Phospho-D-gluconate transport in/out via proton symport
   H+ [extracellular] + 6-phospho-D-gluconate [extracellular] -> 6-phospho-D-gluconate [cytoplasm] + H+ [cytoplasm]
   Note: NOTES: added after the Biolog update (PR #149); seed:rxn05482;6-phospho-D-gluconate_P Source

2891. draw_prot_Q03835
   28.261 prot_pool -> prot_Q03835  (cytoplasm)
   Genes: GRX3

2892. draw_prot_Q03941
   27.3395 prot_pool -> prot_Q03941  (cytoplasm)
   Genes: CAB5

2893. draw_prot_Q04066
   29.991 prot_pool -> prot_Q04066  (cytoplasm)
   Genes: BNA7

2894. draw_prot_Q04082
   16.0895 prot_pool -> prot_Q04082  (cytoplasm)
   Genes: GPI19

2895. draw_prot_Q04089
   66.2006 prot_pool -> prot_Q04089  (cytoplasm)
   Genes: DOT1

2896. draw_prot_Q04119
   78.3433 prot_pool -> prot_Q04119  (cytoplasm)
   Genes: PPN1

2897. Triphosphate phosphohydrolase (No2)
   2.1204e-06 prot_Q04119 + pmet_r_4403 -> diphosphate + phosphate  (cytoplasm)
   Genes: PPN1

2898. draw_prot_Q04120
   21.6146 prot_pool -> prot_Q04120  (cytoplasm)
   Genes: TSA2

2899. draw_prot_Q04174
   59.8819 prot_pool -> prot_Q04174  (cytoplasm)
   Genes: SMP3

2900. draw_prot_Q04178
   25.1904 prot_pool -> prot_Q04178  (cytoplasm)
   Genes: HPT1

2901. draw_prot_Q04179
   37.96 prot_pool -> prot_Q04179  (cytoplasm)
   Genes: URH1

2902. draw_prot_Q04212
   38.22 prot_pool -> prot_Q04212  (cytoplasm)
   Genes: ARA2

2903. D-arabinose 1-dehydrogenase (NAD) (No1)
   D-arabinose + NAD + 2.23e-06 prot_Q04212 -> D-arabinono-1,4-lactone + H+ + NADH  (cytoplasm)
   Genes: ARA2

2904. draw_prot_Q04299
   32.067 prot_pool -> prot_Q04299  (cytoplasm)
   Genes: PDL32

2905. draw_prot_Q04396
   31.586 prot_pool -> prot_Q04396  (cytoplasm)
   Genes: LPP1

2906. PA phosphatase (1-16:0, 2-16:1), Golgi membrane (No1)
   phosphatidate (1-16:0, 2-16:1) [Golgi membrane] + H2O [Golgi membrane] + 2.4002e-05 prot_Q04396 [cytoplasm] -> phosphate [Golgi membrane] + diglyceride (1-16:0, 2-16:1) [Golgi membrane] + 2 H+ [Golgi membrane]
   Genes: LPP1

2907. PA phosphatase (1-16:0, 2-18:1), Golgi membrane (No1)
   H2O [Golgi membrane] + phosphatidate (1-16:0, 2-18:1) [Golgi membrane] + 2.4002e-05 prot_Q04396 [cytoplasm] -> phosphate [Golgi membrane] + diglyceride (1-16:0, 2-18:1) [Golgi membrane] + 2 H+ [Golgi membrane]
   Genes: LPP1

2908. PA phosphatase (1-16:1, 2-16:1), Golgi membrane (No1)
   H2O [Golgi membrane] + phosphatidate (1-16:1, 2-16:1) [Golgi membrane] + 2.4002e-05 prot_Q04396 [cytoplasm] -> phosphate [Golgi membrane] + diglyceride (1-16:1, 2-16:1) [Golgi membrane] + 2 H+ [Golgi membrane]
   Genes: LPP1

2909. PA phosphatase (1-16:1, 2-18:1), Golgi membrane (No1)
   H2O [Golgi membrane] + phosphatidate (1-16:1, 2-18:1) [Golgi membrane] + 2.4002e-05 prot_Q04396 [cytoplasm] -> phosphate [Golgi membrane] + diglyceride (1-16:1, 2-18:1) [Golgi membrane] + 2 H+ [Golgi membrane]
   Genes: LPP1

2910. PA phosphatase (1-18:0, 2-16:1), Golgi membrane (No1)
   H2O [Golgi membrane] + phosphatidate (1-18:0, 2-16:1) [Golgi membrane] + 2.4002e-05 prot_Q04396 [cytoplasm] -> phosphate [Golgi membrane] + diglyceride (1-18:0, 2-16:1) [Golgi membrane] + 2 H+ [Golgi membrane]
   Genes: LPP1

2911. PA phosphatase (1-18:0, 2-18:1), Golgi membrane (No1)
   H2O [Golgi membrane] + phosphatidate (1-18:0, 2-18:1) [Golgi membrane] + 2.4002e-05 prot_Q04396 [cytoplasm] -> phosphate [Golgi membrane] + diglyceride (1-18:0, 2-18:1) [Golgi membrane] + 2 H+ [Golgi membrane]
   Genes: LPP1

2912. PA phosphatase (1-18:1, 2-16:1), Golgi membrane (No1)
   H2O [Golgi membrane] + phosphatidate (1-18:1, 2-16:1) [Golgi membrane] + 2.4002e-05 prot_Q04396 [cytoplasm] -> phosphate [Golgi membrane] + diglyceride (1-18:1, 2-16:1) [Golgi membrane] + 2 H+ [Golgi membrane]
   Genes: LPP1

2913. PA phosphatase (1-18:1, 2-18:1), Golgi membrane (No1)
   H2O [Golgi membrane] + phosphatidate (1-18:1, 2-18:1) [Golgi membrane] + 2.4002e-05 prot_Q04396 [cytoplasm] -> phosphate [Golgi membrane] + diglyceride (1-18:1, 2-18:1) [Golgi membrane] + 2 H+ [Golgi membrane]
   Genes: LPP1

2914. DGPP phosphatase (1-16:0, 2-16:1), Golgi membrane (No1)
   H2O [Golgi membrane] + 1,2-diacylglycerol 3-diphosphate (1-16:0, 2-16:1) [Golgi membrane] + 2.4002e-05 prot_Q04396 [cytoplasm] -> phosphatidate (1-16:0, 2-16:1) [Golgi membrane] + phosphate [Golgi membrane] + 2 H+ [Golgi membrane]
   Genes: LPP1

2915. PA kinase (1-16:0, 2-16:1), Golgi membrane
   phosphatidate (1-16:0, 2-16:1) + H+ + ATP -> ADP + 1,2-diacylglycerol 3-diphosphate (1-16:0, 2-16:1)  (Golgi membrane)
   Note: NOTES: model.S(1640,2934) curated (PR #222)

2916. PA kinase (1-16:0, 2-16:1), Golgi membrane (reversible)
   ADP + 1,2-diacylglycerol 3-diphosphate (1-16:0, 2-16:1) -> phosphatidate (1-16:0, 2-16:1) + H+ + ATP  (Golgi membrane)
   Note: NOTES: model.S(1640,2934) curated (PR #222)

2917. phosphatidate (1-16:0, 2-16:1) transport, ER membrane-Golgi membrane (reversible)
   phosphatidate (1-16:0, 2-16:1) [Golgi membrane] -> phosphatidate (1-16:0, 2-16:1) [endoplasmic reticulum membrane]

2918. phosphatidate (1-16:0, 2-16:1) transport, ER membrane-mitochondrial membrane
   phosphatidate (1-16:0, 2-16:1) [endoplasmic reticulum membrane] -> phosphatidate (1-16:0, 2-16:1) [mitochondrial membrane]

2919. phosphatidate (1-16:0, 2-16:1) transport, ER membrane-mitochondrial membrane (reversible)
   phosphatidate (1-16:0, 2-16:1) [mitochondrial membrane] -> phosphatidate (1-16:0, 2-16:1) [endoplasmic reticulum membrane]

2920. phosphatidate (1-16:0, 2-16:1) transport, ER membrane-Golgi membrane
   phosphatidate (1-16:0, 2-16:1) [endoplasmic reticulum membrane] -> phosphatidate (1-16:0, 2-16:1) [Golgi membrane]

2921. phosphatidate (1-16:0, 2-16:1) transport, ER membrane-vacuolar membrane
   phosphatidate (1-16:0, 2-16:1) [endoplasmic reticulum membrane] -> phosphatidate (1-16:0, 2-16:1) [vacuolar membrane]

2922. PA kinase (1-16:0, 2-16:1), vacuolar membrane
   phosphatidate (1-16:0, 2-16:1) + H+ + ATP -> ADP + 1,2-diacylglycerol 3-diphosphate (1-16:0, 2-16:1)  (vacuolar membrane)
   Note: NOTES: model.S(1658,2942) curated (PR #222)

2923. PA kinase (1-16:0, 2-16:1), vacuolar membrane (reversible)
   ADP + 1,2-diacylglycerol 3-diphosphate (1-16:0, 2-16:1) -> phosphatidate (1-16:0, 2-16:1) + H+ + ATP  (vacuolar membrane)
   Note: NOTES: model.S(1658,2942) curated (PR #222)

2924. phosphatidate (1-16:0, 2-16:1) transport, ER membrane-vacuolar membrane (reversible)
   phosphatidate (1-16:0, 2-16:1) [vacuolar membrane] -> phosphatidate (1-16:0, 2-16:1) [endoplasmic reticulum membrane]

2925. phosphatidate (1-16:0, 2-16:1) [endoplasmic reticulum membrane] SLIME rxn
   phosphatidate (1-16:0, 2-16:1) [endoplasmic reticulum membrane] -> 0.64487 phosphatidate backbone [endoplasmic reticulum membrane] + 0.256429 C16:0 chain [cytoplasm] + 0.254413 C16:1 chain [cytoplasm]
   Note: NOTES: pseudo-reaction part of the SLIMEr formalism (PR #112); units in mg/gDWh

2926. phosphatidate transport
   phosphatidate backbone [endoplasmic reticulum membrane] -> phosphatidate backbone [cytoplasm]
   Note: NOTES: pseudo-reaction part of the SLIMEr formalism (PR #112); units in mg/gDWh

2927. phosphatidate (1-16:0, 2-16:1) transport, cell envelope-ER membrane (reversible)
   phosphatidate (1-16:0, 2-16:1) [endoplasmic reticulum membrane] -> phosphatidate (1-16:0, 2-16:1) [cell envelope]

2928. phosphatidate (1-16:0, 2-16:1) transport, cell envelope-ER membrane
   phosphatidate (1-16:0, 2-16:1) [cell envelope] -> phosphatidate (1-16:0, 2-16:1) [endoplasmic reticulum membrane]

2929. DGPP phosphatase (1-16:1, 2-16:1), Golgi membrane (No1)
   H2O [Golgi membrane] + 1,2-diacylglycerol 3-diphosphate (1-16:1, 2-16:1) [Golgi membrane] + 2.4002e-05 prot_Q04396 [cytoplasm] -> phosphate [Golgi membrane] + phosphatidate (1-16:1, 2-16:1) [Golgi membrane] + 2 H+ [Golgi membrane]
   Genes: LPP1

2930. PA kinase (1-16:1, 2-16:1), Golgi membrane
   phosphatidate (1-16:1, 2-16:1) + H+ + ATP -> ADP + 1,2-diacylglycerol 3-diphosphate (1-16:1, 2-16:1)  (Golgi membrane)
   Note: NOTES: model.S(1640,2935) curated (PR #222)

2931. PA kinase (1-16:1, 2-16:1), Golgi membrane (reversible)
   ADP + 1,2-diacylglycerol 3-diphosphate (1-16:1, 2-16:1) -> phosphatidate (1-16:1, 2-16:1) + H+ + ATP  (Golgi membrane)
   Note: NOTES: model.S(1640,2935) curated (PR #222)

2932. phosphatidate (1-16:1, 2-16:1) transport, ER membrane-Golgi membrane (reversible)
   phosphatidate (1-16:1, 2-16:1) [Golgi membrane] -> phosphatidate (1-16:1, 2-16:1) [endoplasmic reticulum membrane]

2933. phosphatidate (1-16:1, 2-16:1) transport, ER membrane-mitochondrial membrane
   phosphatidate (1-16:1, 2-16:1) [endoplasmic reticulum membrane] -> phosphatidate (1-16:1, 2-16:1) [mitochondrial membrane]

2934. phosphatidate (1-16:1, 2-16:1) transport, ER membrane-mitochondrial membrane (reversible)
   phosphatidate (1-16:1, 2-16:1) [mitochondrial membrane] -> phosphatidate (1-16:1, 2-16:1) [endoplasmic reticulum membrane]

2935. phosphatidate (1-16:1, 2-16:1) transport, ER membrane-Golgi membrane
   phosphatidate (1-16:1, 2-16:1) [endoplasmic reticulum membrane] -> phosphatidate (1-16:1, 2-16:1) [Golgi membrane]

2936. phosphatidate (1-16:1, 2-16:1) transport, ER membrane-vacuolar membrane
   phosphatidate (1-16:1, 2-16:1) [endoplasmic reticulum membrane] -> phosphatidate (1-16:1, 2-16:1) [vacuolar membrane]

2937. PA kinase (1-16:1, 2-16:1), vacuolar membrane
   phosphatidate (1-16:1, 2-16:1) + H+ + ATP -> ADP + 1,2-diacylglycerol 3-diphosphate (1-16:1, 2-16:1)  (vacuolar membrane)
   Note: NOTES: model.S(1658,2943) curated (PR #222)

2938. PA kinase (1-16:1, 2-16:1), vacuolar membrane (reversible)
   ADP + 1,2-diacylglycerol 3-diphosphate (1-16:1, 2-16:1) -> phosphatidate (1-16:1, 2-16:1) + H+ + ATP  (vacuolar membrane)
   Note: NOTES: model.S(1658,2943) curated (PR #222)

2939. phosphatidate (1-16:1, 2-16:1) transport, ER membrane-vacuolar membrane (reversible)
   phosphatidate (1-16:1, 2-16:1) [vacuolar membrane] -> phosphatidate (1-16:1, 2-16:1) [endoplasmic reticulum membrane]

2940. phosphatidate (1-16:1, 2-16:1) [endoplasmic reticulum membrane] SLIME rxn
   phosphatidate (1-16:1, 2-16:1) [endoplasmic reticulum membrane] -> 0.64487 phosphatidate backbone [endoplasmic reticulum membrane] + 0.508826 C16:1 chain [cytoplasm]
   Note: NOTES: pseudo-reaction part of the SLIMEr formalism (PR #112); units in mg/gDWh

2941. phosphatidate (1-16:1, 2-16:1) transport, cell envelope-ER membrane (reversible)
   phosphatidate (1-16:1, 2-16:1) [endoplasmic reticulum membrane] -> phosphatidate (1-16:1, 2-16:1) [cell envelope]

2942. phosphatidate (1-16:1, 2-16:1) transport, cell envelope-ER membrane
   phosphatidate (1-16:1, 2-16:1) [cell envelope] -> phosphatidate (1-16:1, 2-16:1) [endoplasmic reticulum membrane]

2943. DGPP phosphatase (1-18:0, 2-16:1), Golgi membrane (No1)
   H2O [Golgi membrane] + 1,2-diacylglycerol 3-diphosphate (1-18:0, 2-16:1) [Golgi membrane] + 2.4002e-05 prot_Q04396 [cytoplasm] -> phosphate [Golgi membrane] + phosphatidate (1-18:0, 2-16:1) [Golgi membrane] + 2 H+ [Golgi membrane]
   Genes: LPP1

2944. PA kinase (1-18:0, 2-16:1), Golgi membrane
   phosphatidate (1-18:0, 2-16:1) + H+ + ATP -> ADP + 1,2-diacylglycerol 3-diphosphate (1-18:0, 2-16:1)  (Golgi membrane)
   Note: NOTES: model.S(1640,2936) curated (PR #222)

2945. PA kinase (1-18:0, 2-16:1), Golgi membrane (reversible)
   ADP + 1,2-diacylglycerol 3-diphosphate (1-18:0, 2-16:1) -> phosphatidate (1-18:0, 2-16:1) + H+ + ATP  (Golgi membrane)
   Note: NOTES: model.S(1640,2936) curated (PR #222)

2946. phosphatidate (1-18:0, 2-16:1) transport, ER membrane-Golgi membrane (reversible)
   phosphatidate (1-18:0, 2-16:1) [Golgi membrane] -> phosphatidate (1-18:0, 2-16:1) [endoplasmic reticulum membrane]

2947. phosphatidate (1-18:0, 2-16:1) transport, ER membrane-mitochondrial membrane
   phosphatidate (1-18:0, 2-16:1) [endoplasmic reticulum membrane] -> phosphatidate (1-18:0, 2-16:1) [mitochondrial membrane]

2948. phosphatidate (1-18:0, 2-16:1) transport, ER membrane-mitochondrial membrane (reversible)
   phosphatidate (1-18:0, 2-16:1) [mitochondrial membrane] -> phosphatidate (1-18:0, 2-16:1) [endoplasmic reticulum membrane]

2949. phosphatidate (1-18:0, 2-16:1) transport, ER membrane-Golgi membrane
   phosphatidate (1-18:0, 2-16:1) [endoplasmic reticulum membrane] -> phosphatidate (1-18:0, 2-16:1) [Golgi membrane]

2950. phosphatidate (1-18:0, 2-16:1) transport, ER membrane-vacuolar membrane
   phosphatidate (1-18:0, 2-16:1) [endoplasmic reticulum membrane] -> phosphatidate (1-18:0, 2-16:1) [vacuolar membrane]

2951. PA kinase (1-18:0, 2-16:1), vacuolar membrane
   phosphatidate (1-18:0, 2-16:1) + H+ + ATP -> ADP + 1,2-diacylglycerol 3-diphosphate (1-18:0, 2-16:1)  (vacuolar membrane)
   Note: NOTES: model.S(1658,2944) curated (PR #222)

2952. PA kinase (1-18:0, 2-16:1), vacuolar membrane (reversible)
   ADP + 1,2-diacylglycerol 3-diphosphate (1-18:0, 2-16:1) -> phosphatidate (1-18:0, 2-16:1) + H+ + ATP  (vacuolar membrane)
   Note: NOTES: model.S(1658,2944) curated (PR #222)

2953. phosphatidate (1-18:0, 2-16:1) transport, ER membrane-vacuolar membrane (reversible)
   phosphatidate (1-18:0, 2-16:1) [vacuolar membrane] -> phosphatidate (1-18:0, 2-16:1) [endoplasmic reticulum membrane]

2954. phosphatidate (1-18:0, 2-16:1) [endoplasmic reticulum membrane] SLIME rxn
   phosphatidate (1-18:0, 2-16:1) [endoplasmic reticulum membrane] -> 0.67494 phosphatidate backbone [endoplasmic reticulum membrane] + 0.254413 C16:1 chain [cytoplasm] + 0.284483 C18:0 chain [cytoplasm]
   Note: NOTES: pseudo-reaction part of the SLIMEr formalism (PR #112); units in mg/gDWh

2955. phosphatidate (1-18:0, 2-16:1) transport, cell envelope-ER membrane (reversible)
   phosphatidate (1-18:0, 2-16:1) [endoplasmic reticulum membrane] -> phosphatidate (1-18:0, 2-16:1) [cell envelope]

2956. phosphatidate (1-18:0, 2-16:1) transport, cell envelope-ER membrane
   phosphatidate (1-18:0, 2-16:1) [cell envelope] -> phosphatidate (1-18:0, 2-16:1) [endoplasmic reticulum membrane]

2957. DGPP phosphatase (1-18:1, 2-16:1), Golgi membrane (No1)
   H2O [Golgi membrane] + 1,2-diacylglycerol 3-diphosphate (1-18:1, 2-16:1) [Golgi membrane] + 2.4002e-05 prot_Q04396 [cytoplasm] -> phosphate [Golgi membrane] + phosphatidate (1-18:1, 2-16:1) [Golgi membrane] + 2 H+ [Golgi membrane]
   Genes: LPP1

2958. PA kinase (1-18:1, 2-16:1), Golgi membrane
   phosphatidate (1-18:1, 2-16:1) + H+ + ATP -> ADP + 1,2-diacylglycerol 3-diphosphate (1-18:1, 2-16:1)  (Golgi membrane)
   Note: NOTES: model.S(1640,2937) curated (PR #222)

2959. PA kinase (1-18:1, 2-16:1), Golgi membrane (reversible)
   ADP + 1,2-diacylglycerol 3-diphosphate (1-18:1, 2-16:1) -> phosphatidate (1-18:1, 2-16:1) + H+ + ATP  (Golgi membrane)
   Note: NOTES: model.S(1640,2937) curated (PR #222)

2960. phosphatidate (1-18:1, 2-16:1) transport, ER membrane-Golgi membrane (reversible)
   phosphatidate (1-18:1, 2-16:1) [Golgi membrane] -> phosphatidate (1-18:1, 2-16:1) [endoplasmic reticulum membrane]

2961. phosphatidate (1-18:1, 2-16:1) transport, ER membrane-mitochondrial membrane
   phosphatidate (1-18:1, 2-16:1) [endoplasmic reticulum membrane] -> phosphatidate (1-18:1, 2-16:1) [mitochondrial membrane]

2962. phosphatidate (1-18:1, 2-16:1) transport, ER membrane-mitochondrial membrane (reversible)
   phosphatidate (1-18:1, 2-16:1) [mitochondrial membrane] -> phosphatidate (1-18:1, 2-16:1) [endoplasmic reticulum membrane]

2963. phosphatidate (1-18:1, 2-16:1) transport, ER membrane-Golgi membrane
   phosphatidate (1-18:1, 2-16:1) [endoplasmic reticulum membrane] -> phosphatidate (1-18:1, 2-16:1) [Golgi membrane]

2964. phosphatidate (1-18:1, 2-16:1) transport, ER membrane-vacuolar membrane
   phosphatidate (1-18:1, 2-16:1) [endoplasmic reticulum membrane] -> phosphatidate (1-18:1, 2-16:1) [vacuolar membrane]

2965. PA kinase (1-18:1, 2-16:1), vacuolar membrane
   phosphatidate (1-18:1, 2-16:1) + H+ + ATP -> ADP + 1,2-diacylglycerol 3-diphosphate (1-18:1, 2-16:1)  (vacuolar membrane)
   Note: NOTES: model.S(1658,2945) curated (PR #222)

2966. PA kinase (1-18:1, 2-16:1), vacuolar membrane (reversible)
   ADP + 1,2-diacylglycerol 3-diphosphate (1-18:1, 2-16:1) -> phosphatidate (1-18:1, 2-16:1) + H+ + ATP  (vacuolar membrane)
   Note: NOTES: model.S(1658,2945) curated (PR #222)

2967. phosphatidate (1-18:1, 2-16:1) transport, ER membrane-vacuolar membrane (reversible)
   phosphatidate (1-18:1, 2-16:1) [vacuolar membrane] -> phosphatidate (1-18:1, 2-16:1) [endoplasmic reticulum membrane]

2968. phosphatidate (1-18:1, 2-16:1) [endoplasmic reticulum membrane] SLIME rxn
   phosphatidate (1-18:1, 2-16:1) [endoplasmic reticulum membrane] -> 0.672924 phosphatidate backbone [endoplasmic reticulum membrane] + 0.254413 C16:1 chain [cytoplasm] + 0.282467 C18:1 chain [cytoplasm]
   Note: NOTES: pseudo-reaction part of the SLIMEr formalism (PR #112); units in mg/gDWh

2969. phosphatidate (1-18:1, 2-16:1) transport, cell envelope-ER membrane (reversible)
   phosphatidate (1-18:1, 2-16:1) [endoplasmic reticulum membrane] -> phosphatidate (1-18:1, 2-16:1) [cell envelope]

2970. phosphatidate (1-18:1, 2-16:1) transport, cell envelope-ER membrane
   phosphatidate (1-18:1, 2-16:1) [cell envelope] -> phosphatidate (1-18:1, 2-16:1) [endoplasmic reticulum membrane]

2971. DGPP phosphatase (1-16:0, 2-18:1), Golgi membrane (No1)
   H2O [Golgi membrane] + 1,2-diacylglycerol 3-diphosphate (1-16:0, 2-18:1) [Golgi membrane] + 2.4002e-05 prot_Q04396 [cytoplasm] -> phosphate [Golgi membrane] + phosphatidate (1-16:0, 2-18:1) [Golgi membrane] + 2 H+ [Golgi membrane]
   Genes: LPP1

2972. PA kinase (1-16:0, 2-18:1), Golgi membrane
   phosphatidate (1-16:0, 2-18:1) + H+ + ATP -> ADP + 1,2-diacylglycerol 3-diphosphate (1-16:0, 2-18:1)  (Golgi membrane)
   Note: NOTES: model.S(1640,2938) curated (PR #222)

2973. PA kinase (1-16:0, 2-18:1), Golgi membrane (reversible)
   ADP + 1,2-diacylglycerol 3-diphosphate (1-16:0, 2-18:1) -> phosphatidate (1-16:0, 2-18:1) + H+ + ATP  (Golgi membrane)
   Note: NOTES: model.S(1640,2938) curated (PR #222)